Organism: Cucumis sativus L.
Source: MapMan bin assignment (PLAZA 5.0)

Genes assigned to this bin (2):
- CsaV3_3G015500
- CsaV3_4G025780

MapMan bin: Cellular respiration > pyruvate oxidation > mitochondrial pyruvate dehydrogenase complex > regulation > pyruvate dehydrogenase kinase
Identifier: 2.2.1.4.1
Parent bin: Cellular respiration > pyruvate oxidation > mitochondrial pyruvate dehydrogenase complex > regulation
